# Citrate cycle (TCA cycle) - Penicillium rubens
KEGG pathway pcs00020
Organism: Penicillium rubens (Eukaryotes > Fungi > Ascomycetes > Eurotiomycetes)
The steps and any description are KEGG's general ones. This genome's genes are matched to them by orthology.
Class: Metabolism > Carbohydrate metabolism

[Citrate cycle (TCA cycle, Krebs cycle) (module M00009, complete in this genome)]
1. Acetyl-CoA + Oxaloacetate <=> Citrate. Citrate + CoA <=> Acetyl-CoA + H2O + Oxaloacetate (R00351, EC 2.3.3.1, 2.3.3.5). Catalysed by citrate synthase: N7525_002001, N7525_009729.
2. Citrate <=> Isocitrate. Citrate <=> cis-Aconitate + H2O (R01325, EC 4.2.1.3). Catalysed by aconitate hydratase: N7525_005999, N7525_011245. Then: Isocitrate <=> cis-Aconitate + H2O (R01900, EC 4.2.1.3). Catalysed by aconitate hydratase: N7525_005999, N7525_011245. Alternatively: Citrate <=> Isocitrate (R01324, EC 4.2.1.3). Catalysed by aconitate hydratase: N7525_005999, N7525_011245.
3. Isocitrate => 2-Oxoglutarate. Isocitrate + NADP+ <=> Oxalosuccinate + NADPH + H+ (R01899, EC 1.1.1.42). Catalysed by isocitrate dehydrogenase: N7525_008801. Then: Oxalosuccinate <=> 2-Oxoglutarate + CO2 (R00268, EC 1.1.1.42). Catalysed by isocitrate dehydrogenase: N7525_008801. Alternatively: Isocitrate + NADP+ <=> 2-Oxoglutarate + CO2 + NADPH + H+ (R00267, EC 1.1.1.42). Catalysed by isocitrate dehydrogenase: N7525_008801. Alternatively: Isocitrate + NAD+ <=> 2-Oxoglutarate + CO2 + NADH + H+ (R00709, EC 1.1.1.41). Catalysed by isocitrate dehydrogenase (NAD+): N7525_000118, N7525_003051.
4. 2-Oxoglutarate + Enzyme N6-(lipoyl)lysine => [Dihydrolipoyllysine-residue succinyltransferase] S-succinyldihydrolipoyllysine. 2-Oxoglutarate + Thiamin diphosphate <=> 3-Carboxy-1-hydroxypropyl-ThPP + CO2 (R00621, EC 1.2.4.2). Catalysed by 2-oxoglutarate dehydrogenase E1 component: N7525_005743. Then: 3-Carboxy-1-hydroxypropyl-ThPP + Enzyme N6-(lipoyl)lysine <=> [Dihydrolipoyllysine-residue succinyltransferase] S-succinyldihydrolipoyllysine + Thiamin diphosphate (R03316, EC 1.2.4.2). Catalysed by 2-oxoglutarate dehydrogenase E1 component: N7525_005743. Alternatively: 2-Oxoglutarate + Enzyme N6-(lipoyl)lysine <=> [Dihydrolipoyllysine-residue succinyltransferase] S-succinyldihydrolipoyllysine + CO2 (R01700, EC 1.2.4.2). Catalysed by 2-oxoglutarate dehydrogenase E1 component: N7525_005743.
5. [Dihydrolipoyllysine-residue succinyltransferase] S-succinyldihydrolipoyllysine <=> Succinyl-CoA + Enzyme N6-(dihydrolipoyl)lysine. Succinyl-CoA + Enzyme N6-(dihydrolipoyl)lysine <=> CoA + [Dihydrolipoyllysine-residue succinyltransferase] S-succinyldihydrolipoyllysine (R02570, EC 2.3.1.61). Catalysed by 2-oxoglutarate dehydrogenase E2 component (dihydrolipoamide succinyltransferase): N7525_009285.
6. Enzyme N6-(dihydrolipoyl)lysine <=> Enzyme N6-(lipoyl)lysine. Enzyme N6-(dihydrolipoyl)lysine + NAD+ <=> Enzyme N6-(lipoyl)lysine + NADH + H+ (R07618, EC 1.8.1.4). Catalysed by dihydrolipoyl dehydrogenase: N7525_008904.
7. Succinyl-CoA <=> Succinate. GTP + Succinate + CoA <=> GDP + Orthophosphate + Succinyl-CoA (R00432, EC 6.2.1.4). Catalysed by succinyl-CoA synthetase alpha subunit: N7525_001868, N7525_002698; succinyl-CoA synthetase beta subunit: N7525_003499, N7525_009401. Alternatively: ITP + Succinate + CoA <=> IDP + Orthophosphate + Succinyl-CoA (R00727, EC 6.2.1.4). Catalysed by succinyl-CoA synthetase alpha subunit: N7525_001868, N7525_002698; succinyl-CoA synthetase beta subunit: N7525_003499, N7525_009401.
8. Succinate <=> Fumarate. Quinone + Succinate <=> Hydroquinone + Fumarate (R02164, EC 1.3.5.1). Catalysed by succinate dehydrogenase (ubiquinone) flavoprotein subunit: N7525_009017; succinate dehydrogenase (ubiquinone) iron-sulfur subunit: N7525_007576; succinate dehydrogenase (ubiquinone) cytochrome b560 subunit: N7525_004946; succinate dehydrogenase (ubiquinone) membrane anchor subunit: N7525_010286.
9. Fumarate <=> (S)-Malate. (S)-Malate <=> Fumarate + H2O (R01082, EC 4.2.1.2). Catalysed by fumarate hydratase, class II: N7525_004010.
10. (S)-Malate <=> Oxaloacetate. (S)-Malate + NAD+ <=> Oxaloacetate + NADH + H+ (R00342, EC 1.1.1.37). Catalysed by malate dehydrogenase: N7525_002040, N7525_006335, N7525_007402, N7525_008615.

[Pyruvate oxidation, pyruvate => acetyl-CoA (module M00307, complete in this genome)]
1. Pyruvate + Thiamin diphosphate => 2-(alpha-Hydroxyethyl)thiamine diphosphate. Pyruvate + Thiamin diphosphate <=> 2-(alpha-Hydroxyethyl)thiamine diphosphate + CO2 (R00014, EC 1.2.4.1). Catalysed by pyruvate dehydrogenase E1 component subunit alpha: N7525_001979, N7525_005159; pyruvate dehydrogenase E1 component subunit beta: N7525_000067.
2. 2-(alpha-Hydroxyethyl)thiamine diphosphate + Enzyme N6-(lipoyl)lysine <=> [Dihydrolipoyllysine-residue acetyltransferase] S-acetyldihydrolipoyllysine + Thiamin diphosphate (R03270, EC 1.2.4.1). Catalysed by pyruvate dehydrogenase E1 component subunit alpha: N7525_001979, N7525_005159; pyruvate dehydrogenase E1 component subunit beta: N7525_000067.
3. [Dihydrolipoyllysine-residue acetyltransferase] S-acetyldihydrolipoyllysine <=> Acetyl-CoA + Enzyme N6-(dihydrolipoyl)lysine. Acetyl-CoA + Enzyme N6-(dihydrolipoyl)lysine <=> CoA + [Dihydrolipoyllysine-residue acetyltransferase] S-acetyldihydrolipoyllysine (R02569, EC 2.3.1.12). Catalysed by pyruvate dehydrogenase E2 component (dihydrolipoyllysine-residue acetyltransferase): N7525_008618.
- Alternative to steps 1-3: Pyruvate => Acetyl-CoA. Pyruvate + CoA + NAD+ <=> Acetyl-CoA + CO2 + NADH + H+ (R00209, EC 1.2.1.104). Catalysed by pyruvate dehydrogenase E1 component subunit alpha: N7525_001979, N7525_005159; pyruvate dehydrogenase E1 component subunit beta: N7525_000067; dihydrolipoyl dehydrogenase: N7525_008904; pyruvate dehydrogenase E2 component (dihydrolipoyllysine-residue acetyltransferase): N7525_008618.
4. Enzyme N6-(dihydrolipoyl)lysine <=> Enzyme N6-(lipoyl)lysine. Reaction R07618 (N7525_008904), as in step 6 of module M00009.

[Further reactions]
- Acetyl-CoA + Oxaloacetate <=> Citrate. ATP + Citrate + CoA <=> ADP + Orthophosphate + Acetyl-CoA + Oxaloacetate (R00352, EC 2.3.3.8). Catalysed by ATP citrate (pro-S)-lyase: N7525_006500, N7525_006501.
- Oxaloacetate => Phosphoenolpyruvate. ATP + Oxaloacetate <=> ADP + Phosphoenolpyruvate + CO2 (R00341, EC 4.1.1.49). Catalysed by phosphoenolpyruvate carboxykinase (ATP): N7525_001631.
- Pyruvate => Oxaloacetate. ATP + Pyruvate + HCO3- <=> ADP + Orthophosphate + Oxaloacetate (R00344, EC 6.4.1.1). Catalysed by pyruvate carboxylase: N7525_003446.

[Modules complete in this genome]
- Citrate cycle, first carbon oxidation, oxaloacetate => 2-oxoglutarate (M00010)
- Citrate cycle, second carbon oxidation, 2-oxoglutarate => oxaloacetate (M00011)
- Gluconeogenesis, oxaloacetate => fructose-6P (M00003)
- Citrate cycle (TCA cycle, Krebs cycle) (M00009)
- Pyruvate oxidation, pyruvate => acetyl-CoA (M00307)
